# Ascorbate and aldarate metabolism - Henningerozyma blattae
KEGG pathway tbl00053
Organism: Henningerozyma blattae (Eukaryotes > Fungi > Ascomycetes > Saccharomycetes)
Derived from the reference map by orthology, which does not show that the pathway is active here.
Class: Metabolism > Carbohydrate metabolism

Reactions
  D-Glucuronate <=> L-Gulonate. L-Gulonate + NADP+ <=> D-Glucuronate + NADPH + H+ (R01481, EC 1.1.1.2). Catalysed by alcohol dehydrogenase (NADP+): TBLA0A02730 (TBLA_0A02730), TBLA0A06640 (TBLA_0A06640).
  D-Glucuronolactone <=> D-Glucarate. D-Glucuronolactone + NAD+ + 2 H2O <=> D-Glucarate + NADH + H+ (R02957, EC 1.2.1.3). Catalysed by aldehyde dehydrogenase (NAD+): TBLA0F01820 (TBLA_0F01820), TBLA0I00650 (TBLA_0I00650).
  2,5-Dioxopentanoate <=> 2-Oxoglutarate. 2,5-Dioxopentanoate + NADP+ + H2O <=> 2-Oxoglutarate + NADPH + H+ (R00264, EC 1.2.1.3). Catalysed by aldehyde dehydrogenase (NAD+): TBLA0F01820, TBLA0I00650.
  D-Arabinono-1,4-lactone => Dehydro-D-arabinono-1,4-lactone. D-Arabinono-1,4-lactone + Oxygen <=> Dehydro-D-arabinono-1,4-lactone + Hydrogen peroxide (R02715, EC 1.1.3.37). Catalysed by D-arabinono-1,4-lactone oxidase: TBLA0B02960 (TBLA_0B02960).
